PHAs Metabolism in Alkalitalea saponilacus SC BZ SP2
Subsystem of EMBL GEMs Alkalitalea saponilacus SC BZ SP2, a genome-scale metabolic model of Alkalitalea saponilacus SC BZ SP2. It holds 6 reactions and 1 gene.
The model file names no subsystems; reactions are grouped by the subsystem or pathway that their identifiers have in BiGG, VMH, KEGG or MetaCyc, so a group may be only a fragment of its pathway.

1. 3 Hydroxyacyl ACPCoA Transacylase (3HAACOAT120)
   (R)-3-Hydroxydodecanoyl-[acyl-carrier protein] + CoA ⇌ Acyl carrier protein + (R)-3-Hydroxydodecanoyl-CoA  (cytosol)

2. 3 Hydroxyacyl ACPCoA Transacylase (3HAACOAT60)
   (R)-3-Hydroxyhexanoyl-[acyl-carrier protein] + CoA ⇌ Acyl carrier protein + (R)-Hydroxyhexanoyl-CoA  (cytosol)

3. 3 Hydroxyacyl ACPCoA Transacylase (3HAACOAT80)
   (R)-3-Hydroxyoctanoyl-[acyl-carrier protein] + CoA ⇌ Acyl carrier protein + (R)-Hydroxyoctanoyl-CoA  (cytosol)

4. 3R  3 Hydroxyacyl CoANADP oxidoreductase (RHACOAR80), EC 1.1.1.36
   3-Oxooctanoyl-CoA + H+ + NADPH ⇌ NADP+ + (R)-Hydroxyoctanoyl-CoA  (cytosol)
   Genes: WP_079556740.1

5. 3R  3 Hydroxyacyl CoANADP oxidoreductase (RHACOAR60), EC 1.1.1.36
   3-Oxohexanoyl-CoA + H+ + NADPH ⇌ NADP+ + (R)-Hydroxyhexanoyl-CoA  (cytosol)
   Genes: WP_079556740.1

6. R  Hydroxyacyl CoANADP oxidoreductase (RHACOAR120)
   3-Oxododecanoyl-CoA + H+ + NADPH ⇌ NADP+ + (R)-3-Hydroxydodecanoyl-CoA  (cytosol)
   Genes: WP_079556740.1